A KEGG organism pathway
Organism: Bacillus weihaiensis (Prokaryotes > Bacteria > Bacilli > Bacillus)
Genes are placed on KEGG's reference pathway by orthology. The organism may not use every step.

## Reactions
D-Glucose 1-phosphate <=> D-Glucose 6-phosphate (R08639, EC 5.4.2.2). Catalysed by phosphoglucomutase: A9C19_16160.
1D-myo-Inositol 3-phosphate => myo-Inositol. 1D-myo-Inositol 3-phosphate + H2O <=> myo-Inositol + Orthophosphate (R01187, EC 3.1.3.25). Catalysed by myo-inositol-1(or 4)-monophosphatase: A9C19_01400, A9C19_11920.
myo-Inositol => 2,4,6/3,5-Pentahydroxycyclohexanone. myo-Inositol + NAD+ <=> 2,4,6/3,5-Pentahydroxycyclohexanone + NADH + H+ (R01183, EC 1.1.1.18). Catalysed by myo-inositol 2-dehydrogenase / D-chiro-inositol 1-dehydrogenase: A9C19_14325.
D-Glucose => D-Glucose 6-phosphate. ATP + D-Glucose <=> ADP + D-Glucose 6-phosphate (R00299, EC 2.7.1.2). Catalysed by glucokinase: A9C19_01005, A9C19_06305.

Name of this pathway: Streptomycin biosynthesis - Bacillus weihaiensis
KEGG pathway bwh00521
Class: Metabolism > Biosynthesis of other secondary metabolites
